# Aminoacyl-tRNA biosynthesis - Clostridium manihotivorum
KEGG pathway cmah00970
Organism: Clostridium manihotivorum (Prokaryotes > Bacteria > Clostridia > Clostridium)
The steps and any description are KEGG's general ones. This genome's genes are matched to them by orthology.
Class: Genetic Information Processing > Translation

## Reactions
* L-Tyrosine => L-Tyrosyl-tRNA(Tyr). ATP + L-Tyrosine + tRNA(Tyr) <=> AMP + Diphosphate + L-Tyrosyl-tRNA(Tyr) (R02918, EC 6.1.1.1). Catalysed by tyrosyl-tRNA synthetase: C1I91_02475, C1I91_25240.
* L-Alanine => L-Alanyl-tRNA. ATP + L-Alanine + tRNA(Ala) <=> AMP + Diphosphate + L-Alanyl-tRNA (R03038, EC 6.1.1.7). Catalysed by alanyl-tRNA synthetase: C1I91_17605, C1I91_20160.
* L-Arginine => L-Arginyl-tRNA(Arg). ATP + L-Arginine + tRNA(Arg) <=> AMP + Diphosphate + L-Arginyl-tRNA(Arg) (R03646, EC 6.1.1.19). Catalysed by arginyl-tRNA synthetase: C1I91_19540, C1I91_20770.
* L-Aspartate => L-Aspartyl-tRNA(Asn). ATP + L-Aspartate + tRNA(Asn) <=> AMP + Diphosphate + L-Aspartyl-tRNA(Asn) (R03647, EC 6.1.1.23). Catalysed by nondiscriminating aspartyl-tRNA synthetase: C1I91_26815.
* L-Asparagine => L-Asparaginyl-tRNA(Asn). ATP + L-Asparagine + tRNA(Asn) <=> AMP + Diphosphate + L-Asparaginyl-tRNA(Asn) (R03648, EC 6.1.1.22). Catalysed by asparaginyl-tRNA synthetase: C1I91_02945.
* L-Cysteine => L-Cysteinyl-tRNA(Cys). ATP + L-Cysteine + tRNA(Cys) <=> AMP + Diphosphate + L-Cysteinyl-tRNA(Cys) (R03650, EC 6.1.1.16). Catalysed by cysteinyl-tRNA synthetase: C1I91_03505, cysS (C1I91_13050).
* L-Glutamine => Glutaminyl-tRNA. ATP + L-Glutamine + tRNA(Gln) <=> AMP + Diphosphate + Glutaminyl-tRNA (R03652, EC 6.1.1.18). Catalysed by glutaminyl-tRNA synthetase: C1I91_24240.
* Glycine => Glycyl-tRNA(Gly). ATP + Glycine + tRNA(Gly) <=> AMP + Diphosphate + Glycyl-tRNA(Gly) (R03654, EC 6.1.1.14). Catalysed by glycyl-tRNA synthetase: C1I91_03220.
* L-Histidine => L-Histidyl-tRNA(His). ATP + L-Histidine + tRNA(His) <=> AMP + Diphosphate + L-Histidyl-tRNA(His) (R03655, EC 6.1.1.21). Catalysed by histidyl-tRNA synthetase: C1I91_02455, C1I91_09845.
* L-Isoleucine => L-Isoleucyl-tRNA(Ile). ATP + L-Isoleucine + tRNA(Ile) <=> AMP + Diphosphate + L-Isoleucyl-tRNA(Ile) (R03656, EC 6.1.1.5). Catalysed by isoleucyl-tRNA synthetase: C1I91_02675.
* L-Leucine => L-Leucyl-tRNA. ATP + L-Leucine + tRNA(Leu) <=> AMP + Diphosphate + L-Leucyl-tRNA (R03657, EC 6.1.1.4). Catalysed by leucyl-tRNA synthetase: C1I91_25145.
* L-Lysine => L-Lysyl-tRNA. ATP + L-Lysine + tRNA(Lys) <=> AMP + Diphosphate + L-Lysyl-tRNA (R03658, EC 6.1.1.6). Catalysed by lysyl-tRNA synthetase, class II: lysS (C1I91_03210), lysS (C1I91_13335).
* L-Methionine => L-Methionyl-tRNA. ATP + L-Methionine + tRNA(Met) <=> AMP + Diphosphate + L-Methionyl-tRNA (R03659, EC 6.1.1.10). Catalysed by methionyl-tRNA synthetase: C1I91_02795, C1I91_02800, C1I91_13295, C1I91_13585.
* L-Methionyl-tRNA + 10-Formyltetrahydrofolate <=> Tetrahydrofolate + N-Formylmethionyl-tRNA (R03940, EC 2.1.2.9). Catalysed by methionyl-tRNA formyltransferase: C1I91_17330.
* L-Phenylalanine => L-Phenylalanyl-tRNA(Phe). ATP + L-Phenylalanine + tRNA(Phe) <=> AMP + Diphosphate + L-Phenylalanyl-tRNA(Phe) (R03660, EC 6.1.1.20). Catalysed by phenylalanyl-tRNA synthetase alpha chain: C1I91_10255; phenylalanyl-tRNA synthetase beta chain: C1I91_10260.
* L-Proline => L-Prolyl-tRNA(Pro). ATP + L-Proline + tRNA(Pro) <=> AMP + Diphosphate + L-Prolyl-tRNA(Pro) (R03661, EC 6.1.1.15). Catalysed by prolyl-tRNA synthetase: C1I91_03500, C1I91_11235.
* L-Serine => L-Seryl-tRNA(Ser). ATP + L-Serine + tRNA(Ser) <=> AMP + Diphosphate + L-Seryl-tRNA(Ser) (R03662, EC 6.1.1.11). Catalysed by seryl-tRNA synthetase: C1I91_16485.
* L-Threonine => L-Threonyl-tRNA(Thr). ATP + L-Threonine + tRNA(Thr) <=> AMP + Diphosphate + L-Threonyl-tRNA(Thr) (R03663, EC 6.1.1.3). Catalysed by threonyl-tRNA synthetase: C1I91_04315, C1I91_13230.
* L-Tryptophan => L-Tryptophanyl-tRNA(Trp). ATP + L-Tryptophan + tRNA(Trp) <=> AMP + Diphosphate + L-Tryptophanyl-tRNA(Trp) (R03664, EC 6.1.1.2). Catalysed by tryptophanyl-tRNA synthetase: trpS (C1I91_25295).
* L-Valine => L-Valyl-tRNA(Val). ATP + L-Valine + tRNA(Val) <=> AMP + Diphosphate + L-Valyl-tRNA(Val) (R03665, EC 6.1.1.9). Catalysed by valyl-tRNA synthetase: C1I91_09935, C1I91_16080.
* L-Aspartate => L-Aspartyl-tRNA(Asp). tRNA(Asp) + L-Aspartate + ATP <=> L-Aspartyl-tRNA(Asp) + Diphosphate + AMP (R05577, EC 6.1.1.12, 6.1.1.23). Catalysed by aspartyl-tRNA synthetase: C1I91_09850; nondiscriminating aspartyl-tRNA synthetase: C1I91_26815.
* L-Glutamate => L-Glutamyl-tRNA(Glu). tRNA(Glu) + L-Glutamate + ATP <=> L-Glutamyl-tRNA(Glu) + Diphosphate + AMP (R05578, EC 6.1.1.17). Catalysed by glutamyl-tRNA synthetase: C1I91_24245.
* L-Serine => L-Seryl-tRNA(Sec). ATP + L-Serine + tRNA(Sec) <=> AMP + Diphosphate + L-Seryl-tRNA(Sec) (R08218, EC 6.1.1.11). Catalysed by seryl-tRNA synthetase: C1I91_16485.

## Other genes on the map
* C1I91_00045: tRNA-Ala [K14218]
* C1I91_01160: tRNA-Ala [K14218]
* C1I91_03250: tRNA-Ala [K14218]
* C1I91_06235: tRNA-Ala [K14218]
* C1I91_00765: tRNA-Arg [K14219]
* C1I91_00970: tRNA-Arg [K14219]
* C1I91_04385: tRNA-Arg [K14219]
* C1I91_05790: tRNA-Arg [K14219]
* C1I91_05830: tRNA-Arg [K14219]
* C1I91_05845: tRNA-Arg [K14219]
* C1I91_05885: tRNA-Arg [K14219]
* C1I91_03215: tRNA-Asn [K14220]
* C1I91_06250: tRNA-Asn [K14220]
* C1I91_27430: tRNA-Asn [K14220]
* C1I91_01435: tRNA-Asp [K14221]
* C1I91_01455: tRNA-Asp [K14221]
* C1I91_01475: tRNA-Asp [K14221]
* C1I91_10055: tRNA-Asp [K14221]
* C1I91_03275: tRNA-Cys [K14222]
* C1I91_10065: tRNA-Cys [K14222]
* C1I91_04390: tRNA-Gln [K14223]
* C1I91_04395: tRNA-Gln [K14223]
* C1I91_05805: tRNA-Gln [K14223]
* C1I91_05860: tRNA-Gln [K14223]
* C1I91_01425: tRNA-Glu [K14224]
* C1I91_01445: tRNA-Glu [K14224]
* C1I91_01465: tRNA-Glu [K14224]
* C1I91_06345: tRNA-Glu [K14224]
* C1I91_26035: tRNA-Glu [K14224]
* C1I91_04370: tRNA-Gly [K14225]
* C1I91_04400: tRNA-Gly [K14225]
* C1I91_05785: tRNA-Gly [K14225]
* C1I91_05820: tRNA-Gly [K14225]
* C1I91_05825: tRNA-Gly [K14225]
* C1I91_05840: tRNA-Gly [K14225]
* C1I91_05875: tRNA-Gly [K14225]
* C1I91_05880: tRNA-Gly [K14225]
* C1I91_05800: tRNA-His [K14226]
* C1I91_05855: tRNA-His [K14226]
* C1I91_03255: tRNA-Ile [K14227]
* C1I91_06240: tRNA-Ile [K14227]
* C1I91_03130: tRNA-Leu [K14228]
* C1I91_03145: tRNA-Leu [K14228]
* C1I91_03160: tRNA-Leu [K14228]
* C1I91_04365: tRNA-Leu [K14228]
* C1I91_05815: tRNA-Leu [K14228]
* C1I91_05870: tRNA-Leu [K14228]
* C1I91_21120: tRNA-Leu [K14228]
* C1I91_21265: tRNA-Leu [K14228]
* C1I91_21680: tRNA-Leu [K14228]
* C1I91_00150: tRNA-Lys [K14229]
* C1I91_00215: tRNA-Lys [K14229]
* C1I91_04405: tRNA-Lys [K14229]
* C1I91_05795: tRNA-Lys [K14229]
* C1I91_05810: tRNA-Lys [K14229]
* C1I91_05850: tRNA-Lys [K14229]
* C1I91_05865: tRNA-Lys [K14229]
* C1I91_00050: tRNA-Met [K14230]
* C1I91_01165: tRNA-Met [K14230]
* C1I91_03135: tRNA-Met [K14230]
* C1I91_03140: tRNA-Met [K14230]
* C1I91_03150: tRNA-Met [K14230]
* C1I91_03155: tRNA-Met [K14230]
* C1I91_13005: tRNA-Met [K14230]
* C1I91_03270: tRNA-Phe [K14231]
* C1I91_10060: tRNA-Phe [K14231]
* C1I91_27200: tRNA-Phe [K14231]
* C1I91_27245: tRNA-Phe [K14231]
* C1I91_05780: tRNA-Pro [K14232]
* C1I91_05835: tRNA-Pro [K14232]
* C1I91_19840: tRNA-Pro [K14232]
* C1I91_27140: tRNA-Pro [K14232]
* C1I91_00490: tRNA-Ser [K14233]
* C1I91_00575: tRNA-Ser [K14233]
* C1I91_01115: tRNA-Ser [K14233]
* C1I91_01120: tRNA-Ser [K14233]
* C1I91_01125: tRNA-Ser [K14233]
* C1I91_01130: tRNA-Ser [K14233]
* C1I91_01440: tRNA-Thr [K14234]
* C1I91_01460: tRNA-Thr [K14234]
* C1I91_01480: tRNA-Thr [K14234]
* C1I91_03545: tRNA-Thr [K14234]
* C1I91_07225: tRNA-Thr [K14234]
* C1I91_07240: tRNA-Thr [K14234]
* C1I91_07350: tRNA-Trp [K14235]
* C1I91_07380: tRNA-Trp [K14235]
* C1I91_07215: tRNA-Tyr [K14236]
* C1I91_07230: tRNA-Tyr [K14236]
* C1I91_07245: tRNA-Tyr [K14236]
* C1I91_01430: tRNA-Val [K14237]
* C1I91_01450: tRNA-Val [K14237]
* C1I91_01470: tRNA-Val [K14237]
* C1I91_07220: tRNA-Val [K14237]
* C1I91_07235: tRNA-Val [K14237]
